One subsystem of Path2Models BMID000000141739, a genome-scale metabolic model of Coprinopsis cinerea (strain Okayama-7 / 130 / ATCC MYA-4618 / FGSC 9003): 6 reactions and 2 genes.
The model assigns no subsystems; reactions are grouped by the KEGG pathway of their KEGG reaction, so a group may be only a fragment of its pathway. Arrows are two-way because the pipeline did not curate directions.

- FADH2 + OPC4-trans-2-enoyl-CoA <=> OPC4-CoA + FAD in the intracellular. R07896 (EC 1.3.3.6), encoded by CC1G_15249.
- CoA + OPC6-3-ketoacyl-CoA <=> acetyl-CoA(4-) + OPC4-CoA in the intracellular. R07895 (EC 2.3.1.16), encoded by CC1G_12895.
- CoA + OPC4-3-ketoacyl-CoA <=> acetyl-CoA(4-) + jasmonoyl-CoA in the intracellular. R07899 (EC 2.3.1.16), encoded by CC1G_12895.
- CoA + OPC8-3-ketoacyl-CoA <=> acetyl-CoA(4-) + OPC6-CoA in the intracellular. R07891 (EC 2.3.1.16), encoded by CC1G_12895.
- FADH2 + OPC6-trans-2-enoyl-CoA <=> OPC6-CoA + FAD in the intracellular. R07892 (EC 1.3.3.6), encoded by CC1G_15249.
- FADH2 + OPC8-trans-2-enoyl-CoA <=> OPC8-CoA + FAD in the intracellular. R07888 (EC 1.3.3.6), encoded by CC1G_15249.

Genes: CC1G_15249, CC1G_12895

Subsystem: alpha-Linolenic acid metabolism